Terpenoid backbone biosynthesis - Thalassomonas actiniarum
KEGG pathway tact00900
Organism: Thalassomonas actiniarum (Prokaryotes > Bacteria > other Gammaproteobacteria > Thalassomonas)
Derived from the reference map by orthology, which does not show that the pathway is active here.
Class: Metabolism > Metabolism of terpenoids and polyketides

Terpenoids, also known as isoprenoids, are a large class of natural products consisting of isoprene (C5) units. There are two biosynthetic pathways, the mevalonate pathway and the non-mevalonate pathway or the MEP/DOXP pathway, for the terpenoid building blocks: isopentenyl diphosphate (IPP) and dimethylallyl diphosphate (DMAPP). The action of prenyltransferases then generates higher-order building blocks: geranyl diphosphate (GPP), farsenyl diphosphate (FPP), and geranylgeranyl diphosphate (GGPP), which are the precursors of monoterpenoids (C10), sesquiterpenoids (C15), and diterpenoids (C20), respectively. Condensation of these building blocks gives rise to the precursors of sterols (C30) and carotenoids (C40). The MEP/DOXP pathway is absent in higher animals and fungi, but in green plants the MEP/DOXP and mevalonate pathways co-exist in separate cellular compartments. The MEP/DOXP pathway, operating in the plastids, is responsible for the formation of essential oil monoterpenes and linalyl acetate, some sesquiterpenes, diterpenes, and carotenoids and phytol. The mevalonate pathway, operating in the cytosol, gives rise to triterpenes, sterols, and most sesquiterpenes.

## C5 isoprenoid biosynthesis, non-mevalonate pathway (module M00096, partly present)
1) D-Glyceraldehyde 3-phosphate + Pyruvate <=> 1-Deoxy-D-xylulose 5-phosphate. Pyruvate + D-Glyceraldehyde 3-phosphate <=> 1-Deoxy-D-xylulose 5-phosphate + CO2 (R05636, EC 2.2.1.7). Catalysed by 1-deoxy-D-xylulose-5-phosphate synthase: dxs (SG35_005640).
2) 1-Deoxy-D-xylulose 5-phosphate => 2-C-Methyl-D-erythritol 4-phosphate. 2-C-Methyl-D-erythritol 4-phosphate + NADP+ <=> 1-Deoxy-D-xylulose 5-phosphate + NADPH + H+ (R05688, EC 1.1.1.267). Catalysed by 1-deoxy-D-xylulose-5-phosphate reductoisomerase: ispC (SG35_020585).
3) 2-C-Methyl-D-erythritol 4-phosphate => 4-(Cytidine 5'-diphospho)-2-C-methyl-D-erythritol. 2-C-Methyl-D-erythritol 4-phosphate + CTP <=> 4-(Cytidine 5'-diphospho)-2-C-methyl-D-erythritol + Diphosphate (R05633, EC 2.7.7.60). Catalysed by 2-C-methyl-D-erythritol 4-phosphate cytidylyltransferase: ispD (SG35_005160).
4) 4-(Cytidine 5'-diphospho)-2-C-methyl-D-erythritol => 2-Phospho-4-(cytidine 5'-diphospho)-2-C-methyl-D-erythritol. 4-(Cytidine 5'-diphospho)-2-C-methyl-D-erythritol + ATP <=> 2-Phospho-4-(cytidine 5'-diphospho)-2-C-methyl-D-erythritol + ADP (R05634, EC 2.7.1.148). Catalysed by 4-diphosphocytidyl-2-C-methyl-D-erythritol kinase: ispE (SG35_020785).
5) 2-Phospho-4-(cytidine 5'-diphospho)-2-C-methyl-D-erythritol => 2-C-Methyl-D-erythritol 2,4-cyclodiphosphate. 2-Phospho-4-(cytidine 5'-diphospho)-2-C-methyl-D-erythritol <=> 2-C-Methyl-D-erythritol 2,4-cyclodiphosphate + CMP (R05637, EC 4.6.1.12). Catalysed by 2-C-methyl-D-erythritol 2,4-cyclodiphosphate synthase: ispF (SG35_005165).
6) 2-C-Methyl-D-erythritol 2,4-cyclodiphosphate => 1-Hydroxy-2-methyl-2-butenyl 4-diphosphate. 2-C-Methyl-D-erythritol 2,4-cyclodiphosphate + 2 Reduced ferredoxin <=> 1-Hydroxy-2-methyl-2-butenyl 4-diphosphate + H2O + 2 Oxidized ferredoxin (R08689, EC 1.17.7.1). Catalysed by (E)-4-hydroxy-3-methylbut-2-enyl-diphosphate synthase: ispG (SG35_004370). Alternatively: 1-Hydroxy-2-methyl-2-butenyl 4-diphosphate + H2O + Oxidized flavodoxin <=> 2-C-Methyl-D-erythritol 2,4-cyclodiphosphate + Reduced flavodoxin (R10859, EC 1.17.7.3). Catalysed by (E)-4-hydroxy-3-methylbut-2-enyl-diphosphate synthase: ispG.
7) 1-Hydroxy-2-methyl-2-butenyl 4-diphosphate => Isopentenyl diphosphate. 1-Hydroxy-2-methyl-2-butenyl 4-diphosphate + 2 Reduced ferredoxin + 2 H+ <=> Isopentenyl diphosphate + 2 Oxidized ferredoxin + H2O (R05884, EC 1.17.7.4). Catalysed by 4-hydroxy-3-methylbut-2-en-1-yl diphosphate reductase: ispH (SG35_022190).
8) Isopentenyl diphosphate <=> Dimethylallyl diphosphate. Reaction R01123. No gene is listed for this step.

## C10-C20 isoprenoid biosynthesis, bacteria (module M00364, partly present)
1) Dimethylallyl diphosphate + Isopentenyl diphosphate => Geranyl diphosphate. Dimethylallyl diphosphate + Isopentenyl diphosphate <=> Diphosphate + Geranyl diphosphate (R01658, EC 2.5.1.1). Catalysed by farnesyl diphosphate synthase: ispA (SG35_005645).
2) Geranyl diphosphate + Isopentenyl diphosphate => trans,trans-Farnesyl diphosphate. Geranyl diphosphate + Isopentenyl diphosphate <=> Diphosphate + trans,trans-Farnesyl diphosphate (R02003, EC 2.5.1.10). Catalysed by farnesyl diphosphate synthase: ispA.
3) trans,trans-Farnesyl diphosphate + Isopentenyl diphosphate => Geranylgeranyl diphosphate. Reaction R02061. No gene is listed for this step.

## Further reactions
* Acetyl-CoA <=> Acetoacetyl-CoA. 2 Acetyl-CoA <=> CoA + Acetoacetyl-CoA (R00238, EC 2.3.1.9). Catalysed by acetyl-CoA C-acetyltransferase: SG35_017555, SG35_009105.
* trans-Anhydromevalonate 5-phosphate => Isopentenyl phosphate. trans-Anhydromevalonate 5-phosphate <=> Isopentenyl phosphate + CO2 (R12895, EC 4.1.1.126). Catalysed by flavin prenyltransferase: SG35_026215.
* 1-Hydroxy-2-methyl-2-butenyl 4-diphosphate => Dimethylallyl diphosphate. Dimethylallyl diphosphate + 2 Oxidized ferredoxin + H2O <=> 1-Hydroxy-2-methyl-2-butenyl 4-diphosphate + 2 Reduced ferredoxin + 2 H+ (R08210, EC 1.17.7.4). Catalysed by 4-hydroxy-3-methylbut-2-en-1-yl diphosphate reductase: ispH.
* trans,trans-Farnesyl diphosphate => di-trans,poly-cis-Undecaprenyl diphosphate. trans,trans-Farnesyl diphosphate + 8 Isopentenyl diphosphate <=> di-trans,poly-cis-Undecaprenyl diphosphate + 8 Diphosphate (R06447, EC 2.5.1.31). Catalysed by undecaprenyl diphosphate synthase: uppS (SG35_020595).
* trans,trans-Farnesyl diphosphate => all-trans-Octaprenyl diphosphate. trans,trans-Farnesyl diphosphate + 5 Isopentenyl diphosphate <=> all-trans-Octaprenyl diphosphate + 5 Diphosphate (R09248, EC 2.5.1.90). Catalysed by octaprenyl-diphosphate synthase: ispB (SG35_002470).
